Organism: Pichia membranifaciens. Proteins placed by automatic annotation (unreviewed entries).

Sub-pathway: glycerone phosphate from glycerol (oxidative route)
Step 2 of 2: glycerone kinase (EC 2.7.1.29); triokinase (EC 2.7.1.28). Genes: PMKS-000251 (A0A1Q2YB83)
  dihydroxyacetone + ATP = dihydroxyacetone phosphate + ADP + H(+) [RHEA:15773]
  D-glyceraldehyde + ATP = D-glyceraldehyde 3-phosphate + ADP + H(+) [RHEA:13941]

Pathway: glycerol fermentation (polyol metabolism) in Pichia membranifaciens.
